Lanosterol biosynthesis in Leishmania orientalis

Class: Terpene metabolism. Proteins placed by automatic annotation (unreviewed entries).

Sub-pathway: lanosterol from farnesyl diphosphate
Step 1 of 3: squalene synthase (EC 2.5.1.21). Genes: LSCM4_03404 (A0A836KF97)
  2 (2E,6E)-farnesyl diphosphate + NADH + H(+) = squalene + 2 diphosphate + NAD(+) [RHEA:32299]
  2 (2E,6E)-farnesyl diphosphate + NADPH + H(+) = squalene + 2 diphosphate + NADP(+) [RHEA:32295]
Step 2 of 3: squalene monooxygenase (EC 1.14.14.17). Genes: LSCM4_07996 (A0A836KR41)
  squalene + reduced [NADPH--hemoprotein reductase] + O2 = (S)-2,3-epoxysqualene + oxidized [NADPH--hemoprotein reductase] + H2O + H(+) [RHEA:25282]
